# Prion disease - Oryctolagus cuniculus (rabbit)
KEGG pathway ocu05020
Organism: Oryctolagus cuniculus (rabbit) (Eukaryotes > Animals > Mammals > Lagomorpha)
The steps and any description are KEGG's general ones. This genome's genes are matched to them by orthology.
Class: Human Diseases > Neurodegenerative disease

Prion diseases, also termed transmissible spongiform encephalopathies (TSEs), are a group of fatal neurodegenerative diseases that affect humans and a number of other animal species. The etiology of these diseases is thought to be associated with the conversion of a normal protein, PrPC, into an infectious, pathogenic form, PrPSc. The conversion is induced by prion infections (for example, variant Creutzfeldt-Jakob disease (vCJD), iatrogenic CJD, Kuru), mutations (familial CJD, Gerstmann-Straussler-Scheinker syndrome, fatal familial insomnia (FFI)) or unknown factors (sporadic CJD (sCJD)), and is thought to occur after PrPC has reached the plasma membrane or is re-internalized for degradation. The PrPSc form shows greater protease resistance than PrPC and accumulates in affected individuals, often in the form of extracellular plaques. Pathways that may lead to neuronal death comprise oxidative stress, regulated activation of complement, ubiquitin-proteasome and endosomal-lysosomal systems, synaptic alterations and dendritic atrophy, corticosteroid response, and endoplasmic reticulum stress. In addition, the conformational transition could lead to the lost of a beneficial activity of the natively folded protein, PrPC.

[Interactions and regulation (reference wiring, genes placed by orthology)]
PRNP changes state to PRNP.
PRNP binds NCAM1/NCAM2 and LAMC1.
PRNP activates STIP1 and FYN.
PRNP indirectly activates SOD1.
PRNP indirectly inhibits BAX.
STIP1 activates 3',5'-Cyclic AMP.
3',5'-Cyclic AMP activates PRKACA/PRKACB.
PRNP binds HSPA5.
Calcium cation activates PPP3CA group (PPP3CA, PPP3CB, PPP3CC, PPP3R2).
PPP3CA group activates BAD by dephosphorylation.
PRNP inhibits HSPA5.
PRNP indirectly activates RYR1/RYR2/RYR3 and ITPR1/ITPR2/ITPR3.
HSPA5 inhibits EIF2AK3.
EIF2AK3 activates EIF2S1.
EIF2S1 activates ATF4.
ATF4 induces expression of DDIT3.
103350677 [CASP12] activates CASP3.
PRNP inhibits CACNA1B group (CACNA1B, CACNA1C, CACNA1D, CACNA1F, CACNA1S).
PRNP inhibits the complex of PSMA6 group (PSMA6, PSMA2, PSMA4, PSMA8, PSMA7, PSMA5, PSMA1, PSMA3, PSMB6, PSMB7, PSMB3, PSMB2, PSMB5, PSMB1, PSMB4, 127487016 [PSMA6], 100355217 [PSMA2]) + PSMC2 group (PSMC2, PSMC1, PSMC4, PSMC6, PSMC3, PSMC5, PSMD2, PSMD1, PSMD3, PSMD9, PSMD12, PSMD11, PSMD6, PSMD7, PSMD13, PSMD4, PSMD14, PSMD8, ADRM1, 100355680 [PSMC1], 100350916 [PSMC5], 108176933 [SHFM1], 108178368 [SHFM1]).
APAF1 activates CASP9.
CASP9 activates CASP3.
CYCS group (CYCS, 100341050 [CYC], 100341515 [CYC], 100351037 [CYC], 100353673 [CYC], 100354468 [CYC], 100354724 [CYC], 100355084 [CYC], 100357329 [CYC], 100357840 [CYC], 103347723 [CYC], 108175836 [CYC], 108177422 [CYC], 108178730 [CYC], 127483320 [CYC]) activates CASP9.
PRNP changes state to PRNP.
PRNP changes state to PRNP.
PRNP indirectly activates NOTCH1.
PRNP activates CAV1/CAV2/CAV3.
CAV1/CAV2/CAV3 activates FYN.
FYN activates PIK3CA group (PIK3CA, PIK3CB, PIK3CD, PIK3R3, PIK3R1).
PIK3CA group activates PRKCD.
PRKCD activates the complex of CYBB + CYBA + NCF1/127489594 [NCF1] + NCF2 + RAC1/RAC2 + NCF4.
The complex of CYBB + CYBA + NCF1/127489594 [NCF1] + NCF2 + RAC1/RAC2 + NCF4 activates MAPK1/MAPK3.
The complex of CYBB + CYBA + NCF1/127489594 [NCF1] + NCF2 + RAC1/RAC2 + NCF4 activates Hydrogen peroxide/Superoxide.
MAPK1/MAPK3 activates CREB1 group (CREB1, ATF2, ATF4, CREB3L2, CREB3L1, CREB3, CREB3L4, CREB5, ATF6B, 127493063 [ATF6B]).
CREB1 group induces expression of EGR1.
EGR1 induces expression of CCL5.
PRNP activates GSK3B and CSNK2A1/CSNK2A2/CSNK2B.
CSNK2A1/CSNK2A2/CSNK2B inhibits KIF5A group (KIF5A, KIF5C, KIF5B, KLC4, KLC1, KLC2) by phosphorylation.
GSK3B inhibits KIF5A group by phosphorylation.

[Genes]
NDUFB9 (100008594): NADH:ubiquinone oxidoreductase subunit B9 [K03965]
PRNP (100008658): major prion protein precursor [K05634]
IL6 (100008733): interleukin 6 [K05405]
VDAC1 (100008751): voltage dependent anion channel 1 [K05862]
VDAC3 (100008752): voltage dependent anion channel 3 [K15041]
HSPA5 (100008764): heat shock protein family [K09490; EC 5.6.1.10]
CYBA (100008800): cytochrome b-245 light chain [K08009]
CYBB (100008801): cytochrome b-245 beta polypeptide [K21421; EC 1.-.-.-]
NCF2 (100008802): neutrophil cytosol factor 2 [K08010]
NCF1 (100008803): neutrophil cytosol factor 1 [K08011]
PRKACA (100008815): protein kinase cAMP-activated catalytic subunit alpha [K04345; EC 2.7.11.11]
CAV1 (100008837): caveolin-1 [K06278]
CASP3 (100008840): caspase 3 [K02187; EC 3.4.22.56]
ITPR3 (100008939): inositol 1,4,5-trisphosphate receptor type 3 [K04960]
PRKCD (100008966): protein kinase C delta type isoform X1 [K06068; EC 2.7.11.13]
CACNA1B (100008979): calcium voltage-gated channel subunit alpha1 [K04849]
IL1B (100008990): interleukin 1 beta [K04519]
C8A (100009076): complement component C8 alpha chain precursor [K03997]
TNF (100009088): tumor necrosis factor [K03156]
C9 (100009197): complement component C9 precursor [K04000]
IL1A (100009250): interleukin 1 alpha [K04383]
SOD1 (100009313): superoxide dismutase [Cu-Zn] [K04565; EC 1.15.1.1]
TUBA1B (100009327): tubulin alpha-1B chain [K07374]
NCF4 (100009359): neutrophil cytosol factor 4 [K08012]
C8B (100009385): complement component C8 beta chain precursor [K03998]
SLC25A4 (100009414): solute carrier family 25 member 4 [K05863]
PPP3CA (100009423): protein phosphatase 3 catalytic subunit alpha [K04348; EC 3.1.3.16]
VDAC2 (100009473): voltage dependent anion channel 2 [K15040]
PPP3CB (100009487): protein phosphatase 3 catalytic subunit beta [K04348; EC 3.1.3.16]
EGR1 (100009491): early growth response 1 [K09203]
ITPR1 (100009505): inositol 1,4,5-trisphosphate receptor type 1 [K04958]
RYR2 (100009536): ryanodine receptor 2 [K04962]
RYR1 (100009540): ryanodine receptor 1 [K04961]
RYR3 (100009545): ryanodine receptor 3 [K04963]
CACNA1S (100009585): calcium voltage-gated channel subunit alpha1 S [K04857]
CACNA1C (100101555): calcium voltage-gated channel subunit alpha1 [K04850]
CASP9 (100101592): caspase 9 [K04399; EC 3.4.22.62]
CAV2 (100126563): caveolin-2 [K12958]
CSNK2B (100301531): casein kinase 2 beta [K03115]
CSNK2A1 (100301533): casein kinase 2 alpha 1 [K03097; EC 2.7.11.1]
CACNA1D (100327259): calcium voltage-gated channel subunit alpha1 [K04851]
COX4I1 (100327269): cytochrome c oxidase subunit IV isoform 1 [K02263]
COX6A1 (100327270): cytochrome c oxidase subunit VIa [K02266]
SDHA (100328584): succinate dehydrogenase complex flavoprotein subunit [K00234; EC 1.3.5.1]
SDHB (100328585): succinate dehydrogenase complex iron sulfur subunit [K00235; EC 1.3.5.1]
PSMD4 (100328669): proteasome 26S subunit, non-ATPase 4 [K03029]
PSMB4 (100328673): proteasome subunit beta 4 [K02736; EC 3.4.25.1]
ATP5PO (100328815): ATP synthase, H+ transporting, mitochondrial F1 complex, O subunit [K02137]
SLC25A5 (100337764): solute carrier family 25 member 5 [K05863]
PIK3CA (100337822): phosphatidylinositol-4,5-bisphosphate 3-kinase catalytic subunit alpha [K00922; EC 2.7.1.153]
GRIN2A (100337889): glutamate ionotropic receptor NMDA type subunit 2A [K05209]
UQCRB (100337966): cytochrome b-c1 complex subunit 7 [K00417]
CSNK2A2 (100337973): casein kinase 2 alpha 2 [K03097; EC 2.7.11.1]
MAPK10 (100337999): mitogen-activated protein kinase 10 [K04440; EC 2.7.11.24]
PSMB5 (100338005): proteasome subunit beta 5 [K02737; EC 3.4.25.1]
HSPA6 (100338160): heat shock protein family [K03283]
UQCRQ (100338219): ubiquinol-cytochrome c reductase, complex III subunit VII [K00418]
PSMA5 (100338247): proteasome subunit alpha 5 [K02729; EC 3.4.25.1]
PSMD12 (100338269): proteasome 26S subunit, non-ATPase 12 [K03035]
PPIF (100338362): peptidylprolyl isomerase F [K09565; EC 5.2.1.8]
DDIT3 (100338439): DNA damage inducible transcript 3 [K04452]
PSMA3 (100338517): proteasome subunit alpha 3 [K02727; EC 3.4.25.1]
PSMA8 (100338566): proteasome subunit alpha 8 [K02731; EC 3.4.25.1]
100339009: ATP synthase-coupling factor 6 [K02131]
PSMD6 (100339067): proteasome 26S subunit, non-ATPase 6 [K03037]
NDUFB5 (100339082): NADH:ubiquinone oxidoreductase subunit B5 [K03961]
EIF2S1 (100339093): eukaryotic translation initiation factor 2 subunit alpha [K03237]
ATF4 (100339383): activating transcription factor 4 [K04374]
NDUFB11 (100339424): NADH:ubiquinone oxidoreductase subunit B11 [K11351]
KIF5A (100339597): kinesin heavy chain isoform X2 [K10396; EC 5.6.1.3]
COX7B2 (100339628): cytochrome c oxidase subunit 7B2 [K02271]
FYN (100339741): FYN proto-oncogene, Src family tyrosine kinase [K05703; EC 2.7.10.2]
RAC1 (100339873): ras-related C3 botulinum toxin substrate 1 (rho family, small GTP binding protein Rac1) [K04392]
PSMD14 (100339897): proteasome 26S subunit, non-ATPase 14 [K03030]
TUBA1A (100340483): tubulin alpha-1A chain [K07374]
COX6C (100340645): cytochrome c oxidase subunit 6C [K02268]
100340939: tubulin alpha [K07374]
100341050: cytochrome c-like [K08738]
CYCS (100341175): cytochrome c [K08738]
100341219: cytochrome c oxidase subunit 6A2 [K02266]
100341256: succinate dehydrogenase (ubiquinone) membrane anchor subunit [K00237]
MCU (100341372): mitochondrial calcium uniporter [K20858]
COX6A2 (100341474): cytochrome c oxidase subunit 6A2 [K02266]
100341515: cytochrome c-like [K08738]
TUBB3 (100341581): tubulin beta-3 chain [K07375]
PSMC4 (100341658): proteasome 26S subunit, ATPase 4 [K03063]
MAPK14 (100341695): mitogen-activated protein kinase 14 [K04441; EC 2.7.11.24]
100341772: F-type H+-transporting ATPase subunit alpha [K02132]
NDUFS1 (100341941): NADH:ubiquinone oxidoreductase core subunit S1 [K03934; EC 7.1.1.2]
100341993: NADH dehydrogenase (ubiquinone) 1 alpha/beta subcomplex 1, acyl-carrier protein [K03955]
PSMB6 (100342149): proteasome subunit beta 6 [K02738; EC 3.4.25.1]
PSMA4 (100342159): proteasome subunit alpha 4 [K02728; EC 3.4.25.1]
PRKACB (100342212): protein kinase cAMP-activated catalytic subunit beta [K04345; EC 2.7.11.11]
MAPK9 (100342664): mitogen-activated protein kinase 9 [K04440; EC 2.7.11.24]
NDUFA10 (100342678): NADH:ubiquinone oxidoreductase subunit A10 [K03954]
NDUFS5 (100342714): NADH:ubiquinone oxidoreductase subunit S5 [K03938]
100342972: solute carrier family 25 (mitochondrial adenine nucleotide translocator), member 4/5/6/31 [K05863]
COX7B (100342996): cytochrome c oxidase subunit 7B [K02271]
CAV3 (100342999): caveolin-3 [K12959]
CREB3L2 (100343130): cAMP responsive element binding protein 3 like 2 [K09048]
COX8A (100343255): cytochrome c oxidase subunit 8A [K02273]
GRIN3A (100343526): glutamate ionotropic receptor NMDA type subunit 3A [K05213]
PSMB1 (100343622): proteasome subunit beta 1 [K02732; EC 3.4.25.1]
100343693: F-type H+-transporting ATPase subunit c [K02128]
COX5B (100343793): cytochrome c oxidase subunit 5B [K02265]
UQCRH (100343982): cytochrome b-c1 complex subunit 6 [K00416]
100344154: ATP synthase-coupling factor 6 [K02131]
MAPK13 (100344161): mitogen-activated protein kinase 13 [K04441; EC 2.7.11.24]
NDUFS4 (100344233): NADH:ubiquinone oxidoreductase subunit S4 [K03937]
ATP5PD (100344371): ATP synthase, H+ transporting, mitochondrial Fo complex subunit [K02138]
PPP3R2 (100344533): protein phosphatase 3 regulatory subunit B, beta [K06268]
100344965: ATP synthase-coupling factor 6 [K02131]
PIK3CB (100345181): phosphatidylinositol-4,5-bisphosphate 3-kinase catalytic subunit beta [K00922; EC 2.7.1.153]
PSMD7 (100345232): proteasome 26S subunit, non-ATPase 7 [K03038]
PIK3R3 (100345250): phosphatidylinositol 3-kinase regulatory subunit gamma [K02649]
PSMD9 (100345290): proteasome 26S subunit, non-ATPase 9 [K06693]
NDUFS6 (100345307): NADH:ubiquinone oxidoreductase subunit S6 [K03939]
ATP5MC1 (100345365): ATP synthase, H+ transporting, mitochondrial Fo complex subunit C1 (subunit 9) [K02128]
CREB3L1 (100345475): cAMP responsive element binding protein 3 like 1 [K09048]
COX4I2 (100345745): cytochrome c oxidase subunit 4 isoform 2 [K02263]
NDUFB4 (100345777): NADH:ubiquinone oxidoreductase subunit B4 [K03960]
100345955: cytochrome c oxidase subunit 7a [K02270]
100346169: succinate dehydrogenase [ubiquinone] cytochrome b small subunit [K00237]
COX5A (100346411): cytochrome c oxidase subunit 5A [K02264]
SLC25A31 (100346477): solute carrier family 25 member 31 [K05863]
100346652: tubulin alpha-1C chain-like [K07374]
COX6B1 (100346670): cytochrome c oxidase subunit 6B1 [K02267]
100346750: F-type H+-transporting ATPase subunit c [K02128]
NDUFB8 (100346817): NADH:ubiquinone oxidoreductase subunit B8 [K03964]
MAPK8 (100346929): mitogen-activated protein kinase 8 [K04440; EC 2.7.11.24]
UQCRC2 (100347143): cytochrome b-c1 complex subunit 2 [K00415]
NDUFB6 (100347288): NADH:ubiquinone oxidoreductase subunit B6 [K03962]
MAPK1 (100347345): mitogen-activated protein kinase 1 [K04371; EC 2.7.11.24]
NDUFC2 (100347545): NADH:ubiquinone oxidoreductase subunit C2 [K03968]
UQCRC1 (100347571): cytochrome b-c1 complex subunit 1, mitochondrial [K00414]
COXFA4 (100347823): NDUFA4, mitochondrial complex associated [K03948]
TUBB1 (100347858): tubulin beta 1 class VI [K07375]
100347864: ubiquinol-cytochrome c reductase subunit 9 [K00419]
NDUFA8 (100347938): NADH:ubiquinone oxidoreductase subunit A8 [K03952]
100348057: solute carrier family 25 (mitochondrial adenine nucleotide translocator), member 4/5/6/31 [K05863]
100348075: tubulin alpha-1B chain-like [K07374]
PSMD2 (100348082): proteasome 26S subunit, non-ATPase 2 [K03028]
NCAM1 (100348118): neural cell adhesion molecule 1 isoform X4 [K06491]
100348135: LOW QUALITY PROTEIN: cytochrome b-c1 complex subunit Rieske, mitochondrial-like [K00411; EC 7.1.1.8]
KIF5C (100348141): kinesin heavy chain [K10396; EC 5.6.1.3]
CCL5 (100348266): C-C motif chemokine ligand 5 [K12499]
TUBB4A (100348290): tubulin beta 4A class IVa [K07375]
PSMB2 (100348523): proteasome subunit beta 2 [K02734; EC 3.4.25.1]
MAPK3 (100348561): mitogen-activated protein kinase 3 [K04371; EC 2.7.11.24]
NDUFA5 (100348563): NADH:ubiquinone oxidoreductase subunit A5 [K03949]
PIK3CD (100348663): phosphatidylinositol-4,5-bisphosphate 3-kinase catalytic subunit delta [K00922; EC 2.7.1.153]
GSK3B (100348842): glycogen synthase kinase 3 beta [K03083; EC 2.7.11.26]
HSPA8 (100348873): heat shock protein family [K03283]
100348984: cytochrome c oxidase subunit 7b [K02271]
TUBA3E (100349209): tubulin alpha-3 chain [K07374]
NDUFA6 (100349288): NADH:ubiquinone oxidoreductase subunit A6 [K03950]
NDUFAB1 (100349320): NADH:ubiquinone oxidoreductase subunit AB1 [K03955]
PSMB7 (100349446): proteasome subunit beta type-7 [K02739; EC 3.4.25.1]
100349506: LOW QUALITY PROTEIN: voltage-dependent anion-selective channel protein 1-like [K05862]
NDUFA11 (100349642): NADH:ubiquinone oxidoreductase subunit A11 [K03956]
100349768: ADP/ATP translocase 1 [K05863]
PSMC5 (100349785): proteasome 26S subunit, ATPase 5 [K03066]
TUBB2A (100349792): tubulin beta-2A chain [K07375]
100350027: tubulin alpha-3 chain [K07374]
TUBB2B (100350045): tubulin beta-2B chain [K07375]
100350046: tubulin alpha-3 chain [K07374]
TUBB6 (100350252): tubulin beta 6 class V [K07375]
100350526: ATP synthase-coupling factor 6 [K02131]
ATP5PF (100350580): ATP synthase, H+ transporting, mitochondrial Fo complex subunit F6 [K02131]
PSMC1 (100350591): proteasome 26S subunit, ATPase 1 [K03062]
MAPK12 (100350614): mitogen-activated protein kinase 12 [K04441; EC 2.7.11.24]
NDUFB2 (100350704): NADH:ubiquinone oxidoreductase subunit B2 [K03958]
UQCRFS1 (100350787): cytochrome b-c1 complex subunit Rieske [K00411; EC 7.1.1.8]
100350916: 26S proteasome regulatory subunit T6 [K03066]
100350967: tubulin alpha-3 chain [K07374]
100351037: cytochrome c-like [K08738]
NDUFA2 (100351141): NADH:ubiquinone oxidoreductase subunit A2 [K03946]
LAMC1 (100351387): laminin subunit gamma-1 [K05635]
ATP5MC3 (100351492): ATP synthase, H+ transporting, mitochondrial Fo complex subunit C3 (subunit 9) [K02128]
PSMB3 (100351783): proteasome subunit beta 3 [K02735; EC 3.4.25.1]
ATP5MC2 (100351820): ATP synthase, H+ transporting, mitochondrial Fo complex subunit C2 (subunit 9) [K02128]
ATP5PB (100351840): ATP synthase, H+ transporting, mitochondrial Fo complex subunit B1 [K02127]
CREB1 (100351999): cAMP responsive element binding protein 1 [K05870]
NDUFS2 (100352168): NADH:ubiquinone oxidoreductase core subunit S2 [K03935; EC 7.1.1.2]
NDUFA9 (100352330): NADH:ubiquinone oxidoreductase subunit A9 [K03953]
100352363: cytochrome c oxidase subunit 6C [K02268]
PSMA1 (100352563): proteasome subunit alpha 1 [K02725; EC 3.4.25.1]
KIF5B (100352693): kinesin-1 heavy chain isoform X1 [K10396; EC 5.6.1.3]
NDUFA7 (100352718): NADH:ubiquinone oxidoreductase subunit A7 [K03951]
PSMC2 (100352836): proteasome 26S subunit, ATPase 2 [K03061]
GRIN2B (100353266): glutamate ionotropic receptor NMDA type subunit 2B [K05210]
ATP5F1C (100353292): ATP synthase, H+ transporting, mitochondrial F1 complex, gamma polypeptide 1 [K02136]
100353320: cytochrome c oxidase subunit 7B [K02271]
TUBAL3 (100353478): tubulin alpha like 3 [K07374]
ATP5F1B (100353514): ATP synthase, H+ transporting, mitochondrial F1 complex, beta polypeptide [K02133; EC 7.1.2.2]
HSPA1L (100353534): heat shock 70 kDa protein 1-like [K03283]
PSMD8 (100353595): proteasome 26S subunit, non-ATPase 8 [K03031]
100353673: cytochrome c [K08738]
KLC4 (100353930): kinesin light chain [K10407]
NCAM2 (100353943): neural cell adhesion molecule 2 isoform X1 [K06491]
PSMC6 (100353955): proteasome 26S subunit, ATPase 6 [K03064]
PSMC3 (100354000): proteasome 26S subunit, ATPase 3 [K03065]
HSPA1A (100354037): heat shock 70 kDa protein 1B [K03283]
100354074: F-type H+-transporting ATPase subunit b [K02127]
100354254: cytochrome c oxidase subunit 8B [K02273]
TUBA4A (100354352): tubulin alpha 4a [K07374]
100354435: heat shock 70 kDa protein 1B [K03283]
100354468: cytochrome c-like [K08738]
NDUFB3 (100354603): NADH:ubiquinone oxidoreductase subunit B3 [K03959]
PSMD11 (100354630): proteasome 26S subunit, non-ATPase 11 [K03036]
100354724: cytochrome c-like [K08738]
KLC1 (100354735): kinesin light chain [K10407]
100354802: solute carrier family 25 (mitochondrial adenine nucleotide translocator), member 4/5/6/31 [K05863]
EIF2AK3 (100354847): eukaryotic translation initiation factor 2 alpha kinase 3 [K08860; EC 2.7.11.1]
100355084: cytochrome c [K08738]
100355217: proteasome subunit alpha type-2-like [K02726; EC 3.4.25.1]
TUBA8 (100355248): tubulin alpha 8 [K07374]
PSMD13 (100355264): proteasome 26S subunit, non-ATPase 13 [K03039]
PSMA2 (100355295): proteasome subunit alpha 2 [K02726; EC 3.4.25.1]
NDUFS3 (100355349): NADH:ubiquinone oxidoreductase core subunit S3 [K03936; EC 7.1.1.2]
ATF2 (100355367): activating transcription factor 2 [K04450]
100355422: cytochrome c oxidase subunit 6B1-like [K02267]
NDUFA12 (100355529): NADH:ubiquinone oxidoreductase subunit A12 [K11352]
BAX (100355675): BCL2 associated X, apoptosis regulator [K02159]
100355680: 26S proteasome regulatory subunit T2 [K03062]
PPP3CC (100356245): protein phosphatase 3 catalytic subunit gamma [K04348; EC 3.1.3.16]
STIP1 (100356266): stress-induced-phosphoprotein 1 [K09553]
100356308: ubiquinol-cytochrome c reductase core subunit 2 [K00415]
100356326: ADP/ATP translocase 2 [K05863]
GRIN2C (100356338): glutamate ionotropic receptor NMDA type subunit 2C [K05211]
RAC2 (100356520): ras-related C3 botulinum toxin substrate 2 (rho family, small GTP binding protein Rac2) [K07860]
ATP5F1A (100356563): ATP synthase, H+ transporting, mitochondrial F1 complex, alpha subunit 1, cardiac muscle [K02132]
100356572: heat shock cognate 71 kDa protein [K03283]
COXFA4L2 (100356593): NDUFA4, mitochondrial complex associated like 2 [K03948]
COX7A1 (100356756): cytochrome c oxidase subunit 7A1 [K02270]
100356786: cytochrome c oxidase subunit 7b [K02271]
ITPR2 (100356806): inositol 1,4,5-trisphosphate receptor type 2 [K04959]
PSMA6 (100356829): proteasome subunit alpha 6 [K02730; EC 3.4.25.1]
PSMD3 (100357166): proteasome 26S subunit, non-ATPase 3 [K03033]
CACNA1F (100357261): calcium voltage-gated channel subunit alpha1 F [K04853]
100357329: cytochrome c [K08738]
CREB5 (100357483): cAMP responsive element binding protein 5 [K09047]
ATF6B (100357489): activating transcription factor 6 beta [K09049]
100357567: tubulin alpha-1C chain [K07374]
100357660: cytochrome c oxidase subunit 7B [K02271]
100357840: cytochrome c-like [K08738]
PIK3R1 (100357841): phosphoinositide-3-kinase regulatory subunit 1 [K02649]
CREB3 (100357876): cAMP responsive element binding protein 3 [K09048]
CREB3L4 (100358175): cAMP responsive element binding protein 3 like 4 [K09048]
UQCR10 (100358208): cytochrome b-c1 complex subunit 9 [K00419]
COX7A2L (100358239): cytochrome c oxidase subunit 7A-related protein [K02270]
BAD (100358587): BCL2 associated agonist of cell death [K02158]
NDUFV2 (100358684): NADH:ubiquinone oxidoreductase core subunit V2 [K03943; EC 7.1.1.2]
TUBB (100358689): tubulin beta class I [K07375]
C7 (100358949): complement component 7 [K03996]
100359144: ATP synthase F(0) complex subunit B1 [K02127]
C6 (100359210): complement component 6 [K03995]
MAPK11 (103346035): mitogen-activated protein kinase 11 [K04441; EC 2.7.11.24]
GRIN2D (103346363): LOW QUALITY PROTEIN: glutamate receptor ionotropic, NMDA 2D [K05212]
NDUFA13 (103346555): NADH:ubiquinone oxidoreductase subunit A13 [K11353]
NDUFV3 (103346740): NADH dehydrogenase [ubiquinone] flavoprotein 3, mitochondrial [K03944]
PSMA7 (103347262): proteasome subunit alpha type-7 [K02731; EC 3.4.25.1]
103347723: cytochrome c-like [K08738]
APAF1 (103348383): apoptotic protease-activating factor [K02084]
PSMD1 (103348902): proteasome 26S subunit, non-ATPase 1 [K03032]
NDUFB1 (103348994): NADH:ubiquinone oxidoreductase subunit B1 [K03957]
103349485: cytochrome b-c1 complex subunit 10 [K00420]
COX7A2 (103349801): cytochrome c oxidase subunit 7A2 [K02270]
SDHC (103350026): succinate dehydrogenase complex subunit [K00236]
103350677: caspase-12 [K04741; EC 3.4.22.-]
NDUFC1 (103350693): NADH:ubiquinone oxidoreductase subunit C1 [K03967]
C5 (103352022): complement C5 [K03994]
103352041: complement C5 [K03994]
SDHD (108175360): succinate dehydrogenase complex subunit [K00237]
108175419: NADH dehydrogenase (ubiquinone) 1 alpha subcomplex subunit 4 [K03948]
108175479: cytochrome c oxidase subunit 7C [K02272]
ATP5F1E (108175623): ATP synthase, H+ transporting, mitochondrial F1 complex, epsilon subunit [K02135]
108175836: cytochrome c [K08738]
108176887: cytochrome c oxidase subunit 6C [K02268]
108176933: 26S proteasome complex subunit SEM1-like [K10881]
COX7C (108177262): cytochrome c oxidase subunit 7C [K02272]
108177422: cytochrome c-like [K08738]
108177708: cytochrome c oxidase subunit 7c [K02272]
108178067: cytochrome c oxidase subunit 7c [K02272]
108178368: 26S proteasome complex subunit DSS1 [K10881]
108178730: cytochrome c-like [K08738]
NOTCH1 (127482719): Notch 1 [K02599]
C1QB (127482788): complement C1q subcomponent subunit B-like [K03987]
127483320: cytochrome c [K08738]
127484381: cytochrome c oxidase subunit 7a [K02270]
127484606: cytochrome c oxidase subunit 7a [K02270]
127484881: NADH dehydrogenase (ubiquinone) 1 beta subcomplex subunit 1 [K03957]
UQCR11 (127485529): ubiquinol-cytochrome c reductase subunit 10 [K00420]
NDUFV1 (127486372): NADH dehydrogenase [ubiquinone] flavoprotein 1, mitochondrial [K03942; EC 7.1.1.2]
NDUFB10 (127486401): NADH dehydrogenase (ubiquinone) 1 beta subcomplex subunit 10 [K03966]
NDUFB9 (127486440): NADH dehydrogenase (ubiquinone) 1 beta subcomplex subunit 9 [K03965]
NDUFS8 (127486867): NADH dehydrogenase [ubiquinone] iron-sulfur protein 8, mitochondrial isoform X1 [K03941; EC 7.1.1.2]
GRIN1 (127486893): glutamate receptor ionotropic, NMDA 1 isoform X1 [K05208]
CYC1 (127486945): ubiquinol-cytochrome c reductase cytochrome c1 subunit [K00413]
127487016: proteasome subunit alpha type-6-like [K02730; EC 3.4.25.1]
127487406: ATP synthase subunit beta, mitochondrial [K02133; EC 7.1.2.2]
NDUFB7 (127488114): NADH dehydrogenase (ubiquinone) 1 beta subcomplex subunit 7 [K03963]
TUBB4B (127488679): tubulin beta [K07375]
127488889: heat shock 70 kDa protein 1B [K03283]
127488890: heat shock 70 kDa protein 1B-like [K03283]
ATP5F1D (127489209): F-type H+-transporting ATPase subunit delta [K02134]
127489594: neutrophil cytosol factor 1 [K08011]
KLC2 (127489739): kinesin light chain [K10407]
GRIN3B (127489904): glutamate receptor ionotropic, NMDA 3B isoform X1 [K05214]
127490235: NADH dehydrogenase (ubiquinone) Fe-S protein 6 [K03939]
ADRM1 (127490241): 26S proteasome regulatory subunit N13 [K06691]
127492394: cytochrome c oxidase subunit 7a [K02270]
127493063: cyclic AMP-dependent transcription factor ATF-6 beta-like isoform X1 [K09049]
HSPA1B (127493068): heat shock 70 kDa protein 1B-like [K03283]
ND3 (808221): NADH dehydrogenase subunit 3 [K03880; EC 7.1.1.2]
ND4L (808222): NADH dehydrogenase subunit 4L [K03882; EC 7.1.1.2]
ND6 (808223): NADH dehydrogenase subunit 6 [K03884; EC 7.1.1.2]
ND5 (808224): NADH dehydrogenase subunit 5 [K03883; EC 7.1.1.2]
ND4 (808225): NADH dehydrogenase subunit 4 [K03881; EC 7.1.1.2]
ND1 (808226): NADH dehydrogenase subunit 1 [K03878; EC 7.1.1.2]
CYTB (808227): cytochrome b [K00412]
ATP8 (808228): ATP synthase F0 subunit 8 [K02125]
COX3 (808229): cytochrome c oxidase subunit III [K02262]
ND2 (808230): NADH dehydrogenase subunit 2 [K03879; EC 7.1.1.2]
COX1 (808231): cytochrome c oxidase subunit I [K02256; EC 7.1.1.9]
ATP6 (808232): ATP synthase F0 subunit 6 [K02126]
COX2 (808233): cytochrome c oxidase subunit II [K02261]

[Compounds on the reference map, across all species]
Hydrogen peroxide; Calcium cation; 3',5'-Cyclic AMP; Superoxide; Corticosterone

[Diseases]
Prion disease (H00061)

[Related pathways]
Oxidative phosphorylation; Proteasome; Calcium signaling pathway; Autophagy - animal; Protein processing in endoplasmic reticulum; Lysosome; Endocytosis; Apoptosis; Notch signaling pathway; Complement and coagulation cascades; TNF signaling pathway

[References]
Saa P et al. Mechanisms of prion-induced neurodegeneration. Expert Rev Mol Med 18:e5 (2016) doi:10.1017/erm.2016.8
Goold R et al. Prion degradation pathways: Potential for therapeutic intervention. Mol Cell Neurosci 66:12-20 (2015) doi:10.1016/j.mcn.2014.12.009
Soto C and Satani N. The intricate mechanisms of neurodegeneration in prion diseases. Trends Mol Med 17:14-24 (2011) doi:10.1016/j.molmed.2010.09.001
Mays CE and Soto C. The stress of prion disease. Brain Res 1648:553-560 (2016) doi:10.1016/j.brainres.2016.04.009
Jones E and Mead S. Genetic risk factors for Creutzfeldt-Jakob disease. Neurobiol Dis 142:104973 (2020) doi:10.1016/j.nbd.2020.104973
Kovacs GG and Budka H. Prion diseases: from protein to cell pathology. Am J Pathol 172:555-65 (2008) doi:10.2353/ajpath.2008.070442
Campana V et al. The highways and byways of prion protein trafficking. Trends Cell Biol 15:102-11 (2005) doi:10.1016/j.tcb.2004.12.002
Caughey B and Baron GS. Prions and their partners in crime. Nature 443:803-10 (2006) doi:10.1038/nature05294
Chiesa R and Harris DA. Prion diseases: what is the neurotoxic molecule? Neurobiol Dis 8:743-63 (2001) doi:10.1006/nbdi.2001.0433
Fasano C et al. Prions: protein only or something more? Overview of potential prion cofactors. J Mol Neurosci 29:195-214 (2006) doi:10.1385/JMN:29:3:195
Roucou X et al. Neuroprotective functions of prion protein. J Neurosci Res 75:153-61 (2004) doi:10.1002/jnr.10864
Harris DA. Cellular biology of prion diseases. Clin Microbiol Rev 12:429-44 (1999)
Novakofski J et al. Prion biology relevant to bovine spongiform encephalopathy. J Anim Sci 83:1455-76 (2005) doi:10.2527/2005.8361455x
Peggion C et al. Almost a century of prion protein(s): From pathology to physiology, and back to pathology. Biochem Biophys Res Commun 483:1148-1155 (2017) doi:10.1016/j.bbrc.2016.07.118
Ryskalin L et al. Prion Protein in Glioblastoma Multiforme. Int J Mol Sci 20:E5107 (2019) doi:10.3390/ijms20205107
Ureshino RP et al. The Interplay between Ca(2+) Signaling Pathways and Neurodegeneration. Int J Mol Sci 20:E6004 (2019) doi:10.3390/ijms20236004
Meneghetti E et al. Prions Strongly Reduce NMDA Receptor S-Nitrosylation Levels at Pre-symptomatic and Terminal Stages of Prion Diseases. Mol Neurobiol 56:6035-6045 (2019) doi:10.1007/s12035-019-1505-6
Song Z et al. Molecular mechanisms of neurodegeneration mediated by dysfunctional subcellular organelles in transmissible spongiform encephalopathies. Acta Biochim Biophys Sin (Shanghai) 45:452-64 (2013) doi:10.1093/abbs/gmt014
Halliday M et al. Fine-tuning PERK signaling for neuroprotection. J Neurochem 142:812-826 (2017) doi:10.1111/jnc.14112
Hughes D and Halliday M. What Is Our Current Understanding of PrP(Sc)-Associated Neurotoxicity and Its Molecular Underpinnings? Pathogens 6:E63 (2017) doi:10.3390/pathogens6040063
Hetz C and Mollereau B. Disturbance of endoplasmic reticulum proteostasis in neurodegenerative diseases. Nat Rev Neurosci 15:233-49 (2014) doi:10.1038/nrn3689
Hughes D and Mallucci GR. The unfolded protein response in neurodegenerative disorders - therapeutic modulation of the PERK pathway. FEBS J 286:342-355 (2019) doi:10.1111/febs.14422
Doyle KM et al. Unfolded proteins and endoplasmic reticulum stress in neurodegenerative disorders. J Cell Mol Med 15:2025-39 (2011) doi:10.1111/j.1582-4934.2011.01374.x
Ferreiro E et al. The release of calcium from the endoplasmic reticulum induced by amyloid-beta and prion peptides activates the mitochondrial apoptotic pathway. Neurobiol Dis 30:331-42 (2008) doi:10.1016/j.nbd.2008.02.003
Ferreiro E et al. An endoplasmic-reticulum-specific apoptotic pathway is involved in prion and amyloid-beta peptides neurotoxicity. Neurobiol Dis 23:669-78 (2006) doi:10.1016/j.nbd.2006.05.011
Torres M et al. Abnormal calcium homeostasis and protein folding stress at the ER: A common factor in familial and infectious prion disorders. Commun Integr Biol 4:258-61 (2011) doi:10.4161/cib.4.3.15019
Ciechanover A and Kwon YT. Degradation of misfolded proteins in neurodegenerative diseases: therapeutic targets and strategies. Exp Mol Med 47:e147 (2015) doi:10.1038/emm.2014.117
Kristiansen M et al. Disease-associated prion protein oligomers inhibit the 26S proteasome. Mol Cell 26:175-88 (2007) doi:10.1016/j.molcel.2007.04.001
Wang HG et al. Ca2+-induced apoptosis through calcineurin dephosphorylation of BAD. Science 284:339-43 (1999) doi:10.1126/science.284.5412.339
Hetz C et al. Caspase-12 and endoplasmic reticulum stress mediate neurotoxicity of pathological prion protein. EMBO J 22:5435-45 (2003) doi:10.1093/emboj/cdg537
Zamponi E and Pigino GF. Protein Misfolding, Signaling Abnormalities and Altered Fast Axonal Transport: Implications for Alzheimer and Prion Diseases. Front Cell Neurosci 13:350 (2019) doi:10.3389/fncel.2019.00350
Zamponi E et al. Prion protein inhibits fast axonal transport through a mechanism involving casein kinase 2. PLoS One 12:e0188340 (2017) doi:10.1371/journal.pone.0188340
Schneider B et al. Understanding the neurospecificity of Prion protein signaling. Front Biosci (Landmark Ed) 16:169-86 (2011) doi:10.2741/3682
Didonna A. Prion protein and its role in signal transduction. Cell Mol Biol Lett 18:209-30 (2013) doi:10.2478/s11658-013-0085-0
Shah SZA et al. The Role of Unfolded Protein Response and Mitogen-Activated Protein Kinase Signaling in Neurodegenerative Diseases with Special Focus on Prion Diseases. Front Aging Neurosci 9:120 (2017) doi:10.3389/fnagi.2017.00120
Marella M et al. Pathological prion protein exposure switches on neuronal mitogen-activated protein kinase pathway resulting in microglia recruitment. J Biol Chem 280:1529-34 (2005) doi:10.1074/jbc.M410966200
Ishikura N et al. Notch-1 activation and dendritic atrophy in prion disease. Proc Natl Acad Sci U S A 102:886-91 (2005) doi:10.1073/pnas.0408612101
Dearmond SJ and Bajsarowicz K. PrPSc accumulation in neuronal plasma membranes links Notch-1 activation to dendritic degeneration in prion diseases. Mol Neurodegener 5:6 (2010) doi:10.1186/1750-1326-5-6
Hirsch TZ et al. Epigenetic Control of the Notch and Eph Signaling Pathways by the Prion Protein: Implications for Prion Diseases. Mol Neurobiol 56:2159-2173 (2019) doi:10.1007/s12035-018-1193-7
Aguzzi A and Zhu C. Microglia in prion diseases. J Clin Invest 127:3230-3239 (2017) doi:10.1172/JCI90605
Mabbott NA. The complement system in prion diseases. Curr Opin Immunol 16:587-93 (2004) doi:10.1016/j.coi.2004.07.002
Mallucci G and Collinge J. Rational targeting for prion therapeutics. Nat Rev Neurosci 6:23-34 (2005) doi:10.1038/nrn1584
